A KEGG organism pathway
Organism: Zonotrichia leucophrys gambelii (white-crowned sparrow) (Eukaryotes > Animals > Birds > Passeriformes)
Projected from a reference pathway through KEGG orthologs, so not all of it need apply to this organism.
Only part of this genome's gene assignments is listed here.

[Interactions and regulation (reference wiring, genes placed by orthology)]
- Key: -> activation, -| inhibition, => induced expression, =| repressed expression, --- binding, -+- dissociation, ..> indirect effect, -/- lost interaction, ... state change.
- NFS1 -> MPST/135442556 [TST]
- MPST/135442556 [TST] -> MOCS3
- CTU1 -> CTU2
- NFS1 -> MOCS3
- URM1 -> MOCS3
- 135459995 [MOCS2B] --- MOCS3; MOCS2

[Genes]
- MPST (135442554): thiosulfate/3-mercaptopyruvate sulfurtransferase [K01011; EC 2.8.1.1, 2.8.1.2]
- 135442556: thiosulfate/3-mercaptopyruvate sulfurtransferase [K01011; EC 2.8.1.1, 2.8.1.2]
- 135459995: molybdopterin synthase catalytic subunit [K03635; EC 2.8.1.12]
- NFS1 (135456136): cysteine desulfurase [K04487; EC 2.8.1.7]
- MOCS3 (135456245): adenylyltransferase and sulfurtransferase [K11996; EC 2.7.7.80, 2.8.1.11]
- URM1 (135454962): ubiquitin related modifier 1 [K12161]
- CTU1 (135441962): cytoplasmic tRNA 2-thiolation protein 1 [K14168; EC 2.7.7.-]
- CTU2 (135452654): cytoplasmic tRNA 2-thiolation protein 2 [K14169]
- MOCS2 (135459996): molybdopterin synthase sulfur carrier subunit [K21232]

This pathway is Sulfur relay system - Zonotrichia leucophrys gambelii (white-crowned sparrow).
KEGG pathway zle04122
Class: Genetic Information Processing > Folding, sorting and degradation
